D-Glutamine and D-glutamate metabolism in Alistipes dispar
Subsystem of 2585119.3 (emmamglass/ProbioticsAndWomensHealth), a genome-scale metabolic model of Alistipes dispar. It holds 4 reactions and 4 genes.
The model file names no subsystems; reactions are grouped by the subsystem or pathway that their identifiers have in BiGG, VMH, KEGG or MetaCyc, so a group may be only a fragment of its pathway.
The model names genes by KEGG entries, such as ada:A5CPEGH6_20100. These are probably homologs, not this organism's own genes.

- D-Glutamine + H2O → NH3 + D-Glutamate in the cytosol. D-Glutamine amidohydrolase (EC 3.5.1.2, 3.5.1.35, 3.5.1.38), encoded by ada:A5CPEGH6_20100.
- UDP-N-acetylmuramoyl-L-alanine + D-Glutamate + ATP → UDP-N-acetylmuramoyl-L-alanyl-D-glutamate + ADP + Phosphate + H+ in the cytosol. UDP-N-acetylmuramoyl-L-alanine:D-glutamate ligase(ADP-forming) (EC 6.3.2.9), encoded by ada:A5CPEGH6_11420.
- L-Glutamate ⇌ D-Glutamate in the cytosol. Glutamate Racemase (EC 5.1.1.3), encoded by ada:A5CPEGH6_19910.
- ATP + L-Alanine + UDP-MurNAc → ADP + Phosphate + H+ + UDP-N-acetylmuramoyl-L-alanine in the cytosol. UDP-N-acetylmuramate:L-alanine ligase (ADP-forming) (EC 6.3.2.8), encoded by ada:A5CPEGH6_14030.

Genes: ada:A5CPEGH6_11420, ada:A5CPEGH6_20100, ada:A5CPEGH6_19910, ada:A5CPEGH6_14030